Organism: Syntrophotalea carbinolica DSM 2380, genome GCF_000012885.1 (Thermodesulfobacteriota); 9 of 10 orthologous groups of one pathway present.

- PyrB, Asparta (COG0540; Hte carbamoyltransferase, catalytic subunit): PCAR_RS08995 (WP_011341346.1, 313 aa)
- AllB, Dihydroorotase (COG0044; EC 3.5.2.3): PCAR_RS08990 (WP_011341345.1, 425 aa)
- PyrD, Dihydroorotate dehydrogenase (COG0167; EC 1.3.5.2): PCAR_RS07315 (WP_011341020.1, 314 aa)
- PyrE, Orotate phosphoribosyltransferase (COG0461; EC 2.4.2.10): PCAR_RS07475 (WP_011341049.1, 185 aa)
- PyrF, Orotidine-5'-phosphate decarboxylase (COG0284; EC 4.1.1.23): PCAR_RS04175 (WP_011340386.1, 244 aa)
- Adk, Adenylate kinase (COG0563; EC 2.7.4.3): PCAR_RS04385 (WP_281047823.1, 214 aa)
- PyrH, Uridylate kinase (COG0528; EC 2.7.4.22): PCAR_RS05480 (WP_011340653.1, 268 aa), PCAR_RS10600 (WP_011341665.1, 241 aa), PCAR_RS13050 (WP_011342148.1, 268 aa)
- Ndk, Nucleoside diphosphate kinase (COG0105; EC 2.7.4.6): PCAR_RS11140 (WP_011341774.1, 137 aa)
- PyrG, CTP synthase (UTP-ammonia lyase) (COG0504; EC 6.3.4.2): PCAR_RS10730 (WP_011341691.1, 534 aa)
Not found in this genome: PyrC (COG0418)

Pathway or system: Pyrimidine biosynthesis.
